Organism: Pelagibacterium luteolum. Proteins placed by automatic annotation (unreviewed entries).

Sub-pathway: L-seryl-tRNA(Sec) from L-serine and tRNA(Sec)
Step 1 of 1: serine--tRNA ligase (EC 6.1.1.11). Genes: serS (SAMN04487974_105105, A0A1G7VZA0)
  tRNA(Ser) + L-serine + ATP = L-seryl-tRNA(Ser) + AMP + diphosphate + H(+) [RHEA:12292]
  tRNA(Sec) + L-serine + ATP = L-seryl-tRNA(Sec) + AMP + diphosphate + H(+) [RHEA:42580]

Pathway: selenocysteinyl-tRNA(Sec) biosynthesis (aminoacyl-trna biosynthesis) in Pelagibacterium luteolum.
